LPS core biosynthesis in Sphingobacterium alkalisoli

Class: Bacterial outer membrane biogenesis. Proteins placed by automatic annotation (unreviewed entries).

Member: lipid IVA 3-deoxy-D-manno-octulosonic acid transferase (EC 2.4.99.12). Genes: FAZ19_02735 (A0A4U0H8M7)
  lipid IVA (E. coli) + CMP-3-deoxy-beta-D-manno-octulosonate = alpha-Kdo-(2->6)-lipid IVA (E. coli) + CMP + H(+) [RHEA:28066]
